MapMan bin: Protein homeostasis > ubiquitin-proteasome system > N-degron pathways > Arg/N-degron pathway > Arg/N-recognin activities > type-I-residues E3 ubiquitin ligase (PRT6)
Species: Secale cereale
Database: MapMan bin assignment (PLAZA 5.0)
Identifier: 19.2.1.2.2.1
Parent bin: Protein homeostasis > ubiquitin-proteasome system > N-degron pathways > Arg/N-degron pathway > Arg/N-recognin activities

Genes assigned to this bin (4):
GWHGASIY013377 GWHGASIY013381 GWHGASIY013416 GWHGASIY013503
